A KEGG organism pathway
Organism: Indicator indicator (greater honeyguide) (Eukaryotes > Animals > Birds > other Telluraves)
Derived from the reference map by orthology, which does not show that the pathway is active here.
Only part of this genome's gene assignments is listed here.

[Interactions and regulation (reference wiring, genes placed by orthology)]
- The complex of IGF1R + INS activates IRS1.
- The complex of IGF1R + INS indirectly activates KRAS group (KRAS, NRAS, MRAS, RRAS2).
- IRS1 activates PIK3CB group (PIK3CB, PIK3CA, PIK3CD, PIK3R3, PIK3R2, PIK3R1).
- PIK3CB group activates Phosphatidylinositol-3,4,5-trisphosphate by phosphorylation.
- Phosphatidylinositol-3,4,5-trisphosphate activates PDPK1.
- PDPK1 activates AKT3/AKT1 by phosphorylation.
- AKT3/AKT1 inhibits the complex of TSC2 + TSC1 by phosphorylation.
- The complex of TSC2 + TSC1 inhibits RHEB.
- RHEB activates the complex of DEPTOR/128974985 [DEPTOR] + MTOR + MLST8.
- The complex of DEPTOR/128974985 [DEPTOR] + MTOR + MLST8 activates IGBP1 and RPS6KB2/RPS6KB1.
- The complex of DEPTOR/128974985 [DEPTOR] + MTOR + MLST8 inhibits ULK1/ULK2 and ATG13 by phosphorylation.
- RPS6KB2/RPS6KB1 indirectly inhibits IRS1.
- IGBP1 activates PPP2CA/PPP2CB.
- PPP2CA/PPP2CB inhibits ULK1/ULK2 by dephosphorylation.
- ULK1/ULK2 activates ATG2B, RB1CC1, ATG13, BECN1 and SMCR8 by phosphorylation.
- ULK1/ULK2 activates ATG14.
- ULK1/ULK2 binds ATG101.
- ATG13 activates ATG9A/128973687 [ATG9], ATG14 and VMP1.
- ATG13 binds RB1CC1 and ATG101.
- RB1CC1 activates ATG16L1.
- VMP1 activates BECN1.
- BECN1 activates NRBF2 and PIK3C3.
- NRBF2 activates PIK3C3.
- PIK3C3 activates 1-Phosphatidyl-D-myo-inositol by phosphorylation.
- ATG14 activates NRBF2.
- ATG14 binds BECN1.
- ATG2B binds WIPI2/WIPI1/WDR45B.
- WIPI2/WIPI1/WDR45B activates ATG16L1.
- KRAS group indirectly activates PDPK1.
- KRAS group activates RAF1.
- RAF1 activates MAP2K1/MAP2K2 by phosphorylation.
- MAP2K1/MAP2K2 activates MAPK1 by phosphorylation.
- MAPK1 activates the complex of TSC2 + TSC1 by phosphorylation.
- DEPTOR/128974985 [DEPTOR] inhibits MTOR.
- The complex of TBK1 + TANK activates SMCR8 by phosphorylation.
- C9orf72 binds ULK1/ULK2, ATG13 and RB1CC1.
- HIF1A indirectly activates DDIT4 and BNIP3.
- BNIP3 inhibits RHEB and the complex of BCL2 + BCL2L1.
- The complex of BCL2 + BCL2L1 inhibits BECN1.
- DDIT4 activates the complex of TSC2 + TSC1.
- PRKCD activates MAPK8/MAPK9/MAPK10.
- MAPK8/MAPK9/MAPK10 inhibits the complex of BCL2 + BCL2L1 by phosphorylation.
- The complex of 128972776 [RRAGA_B] + RRAGD/RRAGC activates the complex of DEPTOR/128974985 [DEPTOR] + MTOR + MLST8.
- MLST8 binds MTOR.
- STK11 activates PRKAA2/PRKAA1 by phosphorylation.
- PRKAA2/PRKAA1 activates the complex of TSC2 + TSC1 by phosphorylation.
- CAMKK2 activates PRKAA2/PRKAA1 by phosphorylation.
- MAP3K7 activates PRKAA2/PRKAA1 by phosphorylation.
- PRKACB inhibits PRKAA2/PRKAA1, ULK1/ULK2, ATG13 and GABARAPL1 group (GABARAPL1, GABARAPL2, MAP1LC3B, MAP1LC3A) by phosphorylation.
- ITPR1 inhibits BECN1.
- TRAF6 activates ULK1/ULK2 by ubiquitination.
- STX17 activates ATG14.
- SUPT20H activates ATG9A/128973687 [ATG9].
- SH3GLB1 activates UVRAG and ATG9A/128973687 [ATG9].
- UVRAG indirectly inhibits ATG14.
- UVRAG activates RUBCN and BECN1.
- RUBCN indirectly inhibits PIK3C3.
- ERN2/ERN1 indirectly activates MAPK8/MAPK9/MAPK10.
- EIF2AK3 phosphorylates EIF2S1.
- DAPK3/DAPK1 activates BECN1 by phosphorylation.
- HMGB1 activates BECN1.
- PIK3R4 activates PIK3C3.
- MTMR3/MTMR4 inhibits 1-Phosphatidyl-1D-myo-inositol 3-phosphate by dephosphorylation.
- 1-Phosphatidyl-1D-myo-inositol 3-phosphate activates WIPI2/WIPI1/WDR45B and ZFYVE1.
- MTMR14 inhibits 1-Phosphatidyl-1D-myo-inositol 3-phosphate by dephosphorylation.
- ATG7 activates GABARAPL1 group.
- ATG16L1 binds ATG5.
- RAB33B activates ATG16L1.
- The complex of ATG5 + ATG16L1 activates ATG3.
- The complex of ATG5 + ATG16L1 indirectly activates GABARAPL1 group.
- ATG3 activates GABARAPL1 group.
- PRKCQ indirectly activates GABARAPL1 group.
- ATG4C/ATG4B/ATG4A activates GABARAPL1 group.
- CFLAR inhibits ATG3.
- Phosphatidylethanolamine binds GABARAPL1 group.
- GABARAPL1 group binds SQSTM1 group (SQSTM1, OPTN, TAX1BP1, WDFY3).
- SQSTM1 group binds UBA52 group (UBA52, RPS27A, UBB, UBC).
- STX17 binds SNAP29.
- YKT6 binds SNAP29.
- SNAP29 binds STX7.
- GABARAPL1 group binds EPG5, PLEKHM1, VPS11 group (VPS11, VPS16, VPS18, VPS39, VPS41), BIRC6 and GORASP2/GORASP1.
- EPG5 binds RAB7A.
- GORASP2/GORASP1 binds LAMP2/LAMP1.
- VPS11 group binds RAB7A.
- PLEKHM1 binds RAB7A.

[Genes]
- PIK3C3 (128979947): phosphatidylinositol 3-kinase [K00914; EC 2.7.1.137]
- PIK3CB (128970641): phosphatidylinositol-4,5-bisphosphate 3-kinase catalytic subunit alpha/beta/delta [K00922; EC 2.7.1.153]
- PIK3CA (128970935): phosphatidylinositol-4,5-bisphosphate 3-kinase catalytic subunit alpha/beta/delta [K00922; EC 2.7.1.153]
- PIK3CD (128977418): phosphatidylinositol-4,5-bisphosphate 3-kinase catalytic subunit alpha/beta/delta [K00922; EC 2.7.1.153]
- CTSB (128968847): cathepsin B [K01363; EC 3.4.22.1]
- 128978315: cathepsin L [K01365; EC 3.4.22.15]
- CTSL (128979213): cathepsin L [K01365; EC 3.4.22.15]
- BCL2 (128967607): apoptosis regulator Bcl-2 [K02161]
- PIK3R3 (128969723): phosphoinositide-3-kinase regulatory subunit alpha/beta/delta [K02649]
- PIK3R2 (128978213): phosphoinositide-3-kinase regulatory subunit alpha/beta/delta [K02649]
- PIK3R1 (128979761): phosphoinositide-3-kinase regulatory subunit alpha/beta/delta [K02649]
- UBA52 (128978412): ubiquitin-large subunit ribosomal protein L40e [K02927]
- RPS27A (128969179): ubiquitin-small subunit ribosomal protein S27Ae [K02977]
- TRAF6 (128981536): TNF receptor-associated factor 6 [K03175; EC 2.3.2.27]
- EIF2S1 (128981457): translation initiation factor 2 subunit 1 [K03237]
- PRKACB (128969318): protein kinase A [K04345; EC 2.7.11.11]
- RAF1 (128971760): RAF proto-oncogene serine/threonine-protein kinase [K04366; EC 2.7.11.1]
- MAP2K1 (128972032): mitogen-activated protein kinase kinase 1 [K04368; EC 2.7.12.2]
- MAP2K2 (128978293): mitogen-activated protein kinase kinase 2 [K04369; EC 2.7.12.2]
- MAPK1 (128975794): mitogen-activated protein kinase 1/3 [K04371; EC 2.7.11.24]
- PPP2CA (128973038): serine/threonine-protein phosphatase 2A catalytic subunit [K04382; EC 3.1.3.16]
- PPP2CB (128975453): serine/threonine-protein phosphatase 2A catalytic subunit [K04382; EC 3.1.3.16]
- MAP3K7 (128980677): mitogen-activated protein kinase kinase kinase 7 [K04427; EC 2.7.11.25]
- MAPK8 (128968118): mitogen-activated protein kinase 8/9/10 (c-Jun N-terminal kinase) [K04440; EC 2.7.11.24]
- MAPK9 (128973042): mitogen-activated protein kinase 8/9/10 (c-Jun N-terminal kinase) [K04440; EC 2.7.11.24]
- MAPK10 (128975485): mitogen-activated protein kinase 8/9/10 (c-Jun N-terminal kinase) [K04440; EC 2.7.11.24]
- AKT3 (128980721): RAC serine/threonine-protein kinase [K04456; EC 2.7.11.1]
- AKT1 (128981823): RAC serine/threonine-protein kinase [K04456; EC 2.7.11.1]
- INS (128974108): insulin [K04526]
- BCL2L1 (128975205): Bcl-2-like 1 (apoptosis regulator Bcl-X) [K04570]
- RPS6KB2 (128974251): ribosomal protein S6 kinase beta [K04688; EC 2.7.11.1]
- RPS6KB1 (128977022): ribosomal protein S6 kinase beta [K04688; EC 2.7.11.1]
- CFLAR (128966906): CASP8 and FADD-like apoptosis regulator [K04724]
- ITPR1 (128971856): inositol 1,4,5-triphosphate receptor type 1 [K04958]
- IGF1R (128972387): insulin-like growth factor 1 receptor [K05087; EC 2.7.10.1]
- TBK1 (128980944): TANK-binding kinase 1 [K05410; EC 2.7.11.10]
- PRKCD (128971937): novel protein kinase C delta type [K06068; EC 2.7.11.13]
- PDPK1 (128974439): 3-phosphoinositide dependent protein kinase-1 [K06276; EC 2.7.11.1]
- LAMP2 (128972434): lysosomal-associated membrane protein 1/2 [K06528]
- LAMP1 (128974801): lysosomal-associated membrane protein 1/2 [K06528]
- PRKAA2 (128969682): 5'-AMP-activated protein kinase, catalytic alpha subunit [K07198; EC 2.7.11.31]
- PRKAA1 (128979148): 5'-AMP-activated protein kinase, catalytic alpha subunit [K07198; EC 2.7.11.31]
- MTOR (128977426): serine/threonine-protein kinase mTOR [K07203; EC 2.7.11.1]
- TSC1 (128976378): tuberous sclerosis 1 [K07206]
- TSC2 (128974671): tuberous sclerosis 2 [K07207]
- RHEB (128973689): Ras homolog enriched in brain [K07208]
- STK11 (128980472): serine/threonine-protein kinase 11 [K07298; EC 2.7.11.1]
- CAMKK2 (128975576): calcium/calmodulin-dependent protein kinase kinase 2 [K07359; EC 2.7.11.17]
- KRAS (128971257): GTPase KRas [K07827]
- NRAS (128978118): GTPase NRas [K07828]
- RRAS2 (128974160): Ras-related protein R-Ras2 [K07830]
- MRAS (128967361): Ras-related protein M-Ras [K07831]
- RAB7A (128971571): Ras-related protein Rab-7A [K07897; EC 3.6.5.2]
- RAB33B (128975372): Ras-related protein Rab-33B [K07920]
- MLST8 (128974410): target of rapamycin complex subunit LST8 [K08266]
- HIF1A (128981316): hypoxia-inducible factor 1 alpha [K08268]
- ULK2 (128976975): serine/threonine-protein kinase ULK2 [K08269; EC 2.7.11.1]
- DDIT4 (128967974): DNA-damage-inducible transcript 4 [K08270]
- ATG13 (128981812): autophagy-related protein 13 [K08331]
- PIK3R4 (128969773): phosphoinositide-3-kinase, regulatory subunit 4 [K08333; EC 2.7.11.1]
- BECN1 (128978880): beclin [K08334]
- ATG7 (128971625): ubiquitin-like modifier-activating enzyme ATG7 [K08337]
- ATG5 (128975996): autophagy-related protein 5 [K08339]
- GABARAPL1 (128971353): GABA(A) receptor-associated protein [K08341]
- GABARAPL2 (128973344): GABA(A) receptor-associated protein [K08341]
- ATG4C (128969283): cysteine protease ATG4 [K08342; EC 3.4.22.-]
- ATG4B (128970500): cysteine protease ATG4 [K08342; EC 3.4.22.-]
- ATG4A (128972522): cysteine protease ATG4 [K08342; EC 3.4.22.-]
- ATG3 (128968386): ubiquitin-like-conjugating enzyme ATG3 [K08343]
- STX7 (128976010): syntaxin 7 [K08488]
- STX17 (128967655): syntaxin 17 [K08491]
- SNAP29 (128975536): synaptosomal-associated protein 29 [K08509]
- YKT6 (128980300): synaptobrevin homolog YKT6 [K08516]
- UBB (128975901): ubiquitin B/C [K08770]
- UBC (128977025): ubiquitin B/C [K08770]
- DAPK3 (128978287): death-associated protein kinase [K08803; EC 2.7.11.1]
- DAPK1 (128979816): death-associated protein kinase [K08803; EC 2.7.11.1]
- ERN2 (128974617): serine/threonine-protein kinase/endoribonuclease IRE1 [K08852; EC 2.7.11.1, 3.1.26.-]
- ERN1 (128976429): serine/threonine-protein kinase/endoribonuclease IRE1 [K08852; EC 2.7.11.1, 3.1.26.-]
- EIF2AK3 (128974817): eukaryotic translation initiation factor 2-alpha kinase 3 [K08860; EC 2.7.11.1]
- MAP1LC3B (128973294): microtubule-associated protein 1 light chain [K10435]
- MAP1LC3A (128980583): microtubule-associated protein 1 light chain [K10435]
- BIRC6 (128977342): baculoviral IAP repeat-containing protein 6 (apollon) [K10586; EC 2.3.2.23]
- HMGB1 (128967198): high mobility group protein B1 [K10802]
- SH3GLB1 (128969231): endophilin-B1 [K11248]
- TANK (128967286): TRAF family member-associated NF-kappa-B activator [K12650]
- SQSTM1 (128973085): sequestosome 1 [K14381]
- BNIP3 (128967870): BCL2/adenovirus E1B 19 kDa protein-interacting protein 3 [K15464]
- IRS1 (128970738): insulin receptor substrate 1 [K16172]
- 128972776: Ras-related GTP-binding protein A/B [K16185]
- RRAGD (128976735): Ras-related GTP-binding protein C/D [K16186]
- RRAGC (128977753): Ras-related GTP-binding protein C/D [K16186]
- RB1CC1 (128977145): RB1-inducible coiled-coil protein 1 [K17589]
- ZFYVE1 (128981377): zinc finger FYVE domain-containing protein 1 [K17603]
- IGBP1 (128972773): immunoglobulin-binding protein 1 [K17606]
- ATG10 (128979860): ubiquitin-like-conjugating enzyme ATG10 [K17888]
- ATG14 (128981619): beclin 1-associated autophagy-related key regulator [K17889]
- ATG16L1 (128970922): autophagy-related protein 16-1 [K17890]
- ATG2B (128981681): autophagy-related protein 2 [K17906]
- ATG9A (128967006): autophagy-related protein 9 [K17907]
- 128973687: autophagy-related protein 9 [K17907]
- WIPI2 (128974290): autophagy-related protein 18 [K17908]
- WIPI1 (128976424): autophagy-related protein 18 [K17908]
- PRKCQ (128981231): novel protein kinase C theta type [K18052; EC 2.7.11.13]
- MTMR3 (128975819): myotubularin-related protein 3/4 [K18082; EC 3.1.3.48, 3.1.3.64, 3.1.3.95]
- MTMR4 (128976802): myotubularin-related protein 3/4 [K18082; EC 3.1.3.48, 3.1.3.64, 3.1.3.95]
- MTMR14 (128971922): myotubularin-related protein 14 [K18086; EC 3.1.3.64, 3.1.3.95]
- RUBCN (128970630): run domain Beclin-1 interacting and cysteine-rich containing protein [K19330]
- ATG101 (128979044): autophagy-related protein 101 [K19730]
- OPTN (128980925): optineurin [K19946]
- VPS11 (128978003): vacuolar protein sorting-associated protein 11 [K20179]
- VPS16 (128974923): vacuolar protein sorting-associated protein 16 [K20180]
- VPS18 (128981484): vacuolar protein sorting-associated protein 18 [K20181]
- VPS39 (128966828): Vam6/Vps39-like protein vacuolar protein sorting-associated protein 39 [K20183]
- VPS41 (128969879): vacuolar protein sorting-associated protein 41 [K20184]
- DEPTOR (128970270): DEP domain-containing mTOR-interacting protein [K20402]
- 128974985: DEP domain-containing mTOR-interacting protein [K20402]
- SUPT20H (128981832): transcription factor SPT20 homolog [K21245]
- NRBF2 (128968020): nuclear receptor-binding factor 2 [K21246]
- VMP1 (128976792): vacuole membrane protein 1 [K21248]
- UVRAG (128969201): UV radiation resistance-associated gene protein [K21249]
- TAX1BP1 (128969775): Tax1-binding protein 1 [K21347]
- ULK1 (128975887): serine/threonine-protein kinase ULK1 [K21357; EC 2.7.11.1]
- WDFY3 (128975334): WD repeat and FYVE domain-containing protein 3 [K22262]
- WDR45B (128976739): WD repeat-containing protein 45 [K22991]
- PLEKHM1 (128978587): pleckstrin homology domain-containing family M member 1 [K23282]
- C9orf72 (128979554): guanine nucleotide exchange protein C9orf72 [K23609]
- WDR41 (128979270): WD repeat-containing protein 41 [K23610]
- SMCR8 (128974466): guanine nucleotide exchange protein SMCR8 [K23611]
- EPG5 (128979140): ectopic P granules protein 5 [K23883]
- GORASP2 (128966996): Golgi reassembly-stacking protein [K26797]
- GORASP1 (128973768): Golgi reassembly-stacking protein [K26797]

The pathway described above: Autophagy - animal - Indicator indicator (greater honeyguide)
KEGG pathway iin04140
Class: Cellular Processes > Transport and catabolism

Autophagy (or macroautophagy) is a cellular catabolic pathway involving in protein degradation, organelle turnover, and non-selective breakdown of cytoplasmic components, which is evolutionarily conserved among eukaryotes and exquisitely regulated. This progress initiates with production of the autophagosome, a double-membrane intracellular structure of reticular origin that engulfs cytoplasmic contents and ultimately fuses with lysosomes for cargo degradation. Autophagy is regulated in response to extra- or intracellular stress and signals such as starvation, growth factor deprivation and ER stress. Constitutive level of autophagy plays an important role in cellular homeostasis and maintains quality control of essential cellular components.
